EMBL GEMs Helicobacter felis ATCC 49179: Folate Metabolism
Organism: Helicobacter felis ATCC 49179
6 reactions and 3 genes.
The model file names no subsystems; reactions are grouped by the subsystem or pathway that their identifiers have in BiGG, VMH, KEGG or MetaCyc, so a group may be only a fragment of its pathway.

- ATP + Formate + 5,6,7,8-Tetrahydrofolate → 10-Formyltetrahydrofolate + ADP + Phosphate in the cytosol. Formate-tetrahydrofolate ligase (EC 6.3.4.3), encoded by HFELIS_RS01050.
- H2O + 5,10-Methenyltetrahydrofolate ⇌ 10-Formyltetrahydrofolate + H+ in the cytosol. Methenyltetrahydrofolate cyclohydrolase (EC 3.5.4.9), encoded by HFELIS_RS01050.
- Glycolaldehyde + H2O + NAD+ → Glycolate + 2 H+ + NADH in the cytosol. Glycolaldehyde dehydrogenase (EC 1.2.1.21), no gene assigned.
- ATP + 2 Amino 4 hydroxy 6 hydroxymethyl 7 8 dihydropteridine → AMP + H+ + 2 Amino 4 hydroxy 6 hydroxymethyl 7 8 dihydropteridine diphosphate in the cytosol. 2-amino-4-hydroxy-6-hydroxymethyldihydropteridine diphosphokinase, encoded by WP_013469832.1.
- 4-Aminobenzoate + 2 Amino 4 hydroxy 6 hydroxymethyl 7 8 dihydropteridine diphosphate → Dihydropteroate + Diphosphate in the cytosol. Dihydropteroate synthase (EC 2.5.1.15), encoded by folP.
- 5,10-Methylenetetrahydrofolate + NADP+ ⇌ 5,10-Methenyltetrahydrofolate + NADPH in the cytosol. Methylenetetrahydrofolate dehydrogenase (NADP) (EC 1.5.1.5), encoded by HFELIS_RS01050.